Thecc1EG036409 targets (part 1 of 3)
Theobroma cacao, PlantRegMap

Method: promoter scan with the factor's binding motif, no further support

Genes with the motif in their promoter (5369):
Thecc1EG044686 Thecc1EG034955 Thecc1EG015443 Thecc1EG000739 Thecc1EG035489 Thecc1EG037387 Thecc1EG036569 Thecc1EG019278 Thecc1EG011777 Thecc1EG000808 Thecc1EG032209 Thecc1EG026508 Thecc1EG021363 Thecc1EG000156 Thecc1EG025134 Thecc1EG006414 Thecc1EG004411 Thecc1EG021199 Thecc1EG000170 Thecc1EG000673 Thecc1EG026263 Thecc1EG041504 Thecc1EG038056 Thecc1EG033339 Thecc1EG030099
Thecc1EG005182 Thecc1EG002312 Thecc1EG000252 Thecc1EG021016 Thecc1EG041866 Thecc1EG000413 Thecc1EG042069 Thecc1EG000292 Thecc1EG041448 Thecc1EG021910 Thecc1EG036129 Thecc1EG018745 Thecc1EG027238 Thecc1EG031901 Thecc1EG032557 Thecc1EG007069 Thecc1EG039395 Thecc1EG004740 Thecc1EG004171 Thecc1EG029007 Thecc1EG031929 Thecc1EG042660 Thecc1EG015669 Thecc1EG011164 Thecc1EG034581
Thecc1EG020839 Thecc1EG027225 Thecc1EG040707 Thecc1EG042392 Thecc1EG025839 Thecc1EG042232 Thecc1EG010375 Thecc1EG045761 Thecc1EG001071 Thecc1EG011441 Thecc1EG031425 Thecc1EG037313 Thecc1EG034890 Thecc1EG041254 Thecc1EG027310 Thecc1EG006020 Thecc1EG029818 Thecc1EG024725 Thecc1EG030041 Thecc1EG031212 Thecc1EG028739 Thecc1EG039394 Thecc1EG001587 Thecc1EG040928 Thecc1EG025043
Thecc1EG038599 Thecc1EG007589 Thecc1EG013864 Thecc1EG035012 Thecc1EG007972 Thecc1EG030007 Thecc1EG019187 Thecc1EG007823 Thecc1EG007010 Thecc1EG004816 Thecc1EG002477 Thecc1EG019484 Thecc1EG041667 Thecc1EG001203 Thecc1EG045476 Thecc1EG005096 Thecc1EG021609 Thecc1EG034020 Thecc1EG004398 Thecc1EG023529 Thecc1EG027427 Thecc1EG039319 Thecc1EG016460 Thecc1EG018473 Thecc1EG037284
Thecc1EG014953 Thecc1EG015699 Thecc1EG002627 Thecc1EG042994 Thecc1EG026128 Thecc1EG015135 Thecc1EG042405 Thecc1EG030231 Thecc1EG038375 Thecc1EG031898 Thecc1EG029016 Thecc1EG042114 Thecc1EG014368 Thecc1EG020410 Thecc1EG016854 Thecc1EG044596 Thecc1EG027125 Thecc1EG000419 Thecc1EG036940 Thecc1EG011626 Thecc1EG011886 Thecc1EG038525 Thecc1EG041024 Thecc1EG022887 Thecc1EG016107
Thecc1EG020857 Thecc1EG008528 Thecc1EG029414 Thecc1EG021108 Thecc1EG005222 Thecc1EG021908 Thecc1EG021968 Thecc1EG020791 Thecc1EG018977 Thecc1EG007818 Thecc1EG005930 Thecc1EG007214 Thecc1EG017443 Thecc1EG045601 Thecc1EG029117 Thecc1EG041493 Thecc1EG011867 Thecc1EG045018 Thecc1EG040402 Thecc1EG035507 Thecc1EG022853 Thecc1EG000818 Thecc1EG039594 Thecc1EG027262 Thecc1EG034074
Thecc1EG020627 Thecc1EG038997 Thecc1EG031065 Thecc1EG016113 Thecc1EG029261 Thecc1EG035074 Thecc1EG040692 Thecc1EG000986 Thecc1EG036812 Thecc1EG001268 Thecc1EG005012 Thecc1EG005845 Thecc1EG030573 Thecc1EG034429 Thecc1EG014735 Thecc1EG031202 Thecc1EG005405 Thecc1EG011895 Thecc1EG015951 Thecc1EG002639 Thecc1EG017639 Thecc1EG015860 Thecc1EG038877 Thecc1EG003989 Thecc1EG026602
Thecc1EG032472 Thecc1EG016272 Thecc1EG001042 Thecc1EG012054 Thecc1EG022740 Thecc1EG006757 Thecc1EG005565 Thecc1EG010274 Thecc1EG030191 Thecc1EG016397 Thecc1EG017331 Thecc1EG012152 Thecc1EG007466 Thecc1EG016260 Thecc1EG005992 Thecc1EG014476 Thecc1EG005519 Thecc1EG033458 Thecc1EG020722 Thecc1EG036573 Thecc1EG000762 Thecc1EG000691 Thecc1EG010594 Thecc1EG034116 Thecc1EG029325
Thecc1EG029137 Thecc1EG006888 Thecc1EG029943 Thecc1EG039720 Thecc1EG028021 Thecc1EG022376 Thecc1EG034473 Thecc1EG015376 Thecc1EG029343 Thecc1EG031798 Thecc1EG025442 Thecc1EG001222 Thecc1EG009476 Thecc1EG017670 Thecc1EG026651 Thecc1EG046859 Thecc1EG027217 Thecc1EG024150 Thecc1EG020616 Thecc1EG017050 Thecc1EG010891 Thecc1EG023124 Thecc1EG022035 Thecc1EG018264 Thecc1EG003033
Thecc1EG015621 Thecc1EG036286 Thecc1EG024925 Thecc1EG019233 Thecc1EG012267 Thecc1EG026903 Thecc1EG031368 Thecc1EG005897 Thecc1EG041274 Thecc1EG042115 Thecc1EG015701 Thecc1EG020017 Thecc1EG010279 Thecc1EG000940 Thecc1EG036537 Thecc1EG041939 Thecc1EG030921 Thecc1EG039468 Thecc1EG047078 Thecc1EG011693 Thecc1EG042432 Thecc1EG006085 Thecc1EG016101 Thecc1EG002303 Thecc1EG006136
Thecc1EG027350 Thecc1EG030659 Thecc1EG028053 Thecc1EG041062 Thecc1EG034021 Thecc1EG025434 Thecc1EG042131 Thecc1EG034776 Thecc1EG020983 Thecc1EG014527 Thecc1EG008400 Thecc1EG011903 Thecc1EG000125 Thecc1EG002718 Thecc1EG000853 Thecc1EG019425 Thecc1EG021987 Thecc1EG019212 Thecc1EG005847 Thecc1EG029468 Thecc1EG026978 Thecc1EG034243 Thecc1EG009742 Thecc1EG025199 Thecc1EG044735
Thecc1EG000502 Thecc1EG015567 Thecc1EG022016 Thecc1EG033879 Thecc1EG043082 Thecc1EG036365 Thecc1EG038001 Thecc1EG031382 Thecc1EG035135 Thecc1EG041880 Thecc1EG023846 Thecc1EG016414 Thecc1EG042152 Thecc1EG042225 Thecc1EG021525 Thecc1EG030772 Thecc1EG020234 Thecc1EG011779 Thecc1EG018061 Thecc1EG019225 Thecc1EG014119 Thecc1EG022056 Thecc1EG003516 Thecc1EG029220 Thecc1EG005716
Thecc1EG034903 Thecc1EG014975 Thecc1EG002338 Thecc1EG019922 Thecc1EG020121 Thecc1EG005552 Thecc1EG032213 Thecc1EG025366 Thecc1EG043990 Thecc1EG031145 Thecc1EG042207 Thecc1EG015861 Thecc1EG006073 Thecc1EG034629 Thecc1EG014532 Thecc1EG021543 Thecc1EG029627 Thecc1EG028442 Thecc1EG002916 Thecc1EG029271 Thecc1EG021867 Thecc1EG030001 Thecc1EG000966 Thecc1EG022449 Thecc1EG015256
Thecc1EG007720 Thecc1EG024528 Thecc1EG030992 Thecc1EG042329 Thecc1EG046053 Thecc1EG006250 Thecc1EG002582 Thecc1EG034864 Thecc1EG019921 Thecc1EG029694 Thecc1EG024968 Thecc1EG015479 Thecc1EG000438 Thecc1EG033934 Thecc1EG034872 Thecc1EG037372 Thecc1EG032005 Thecc1EG041823 Thecc1EG001934 Thecc1EG038748 Thecc1EG001600 Thecc1EG007543 Thecc1EG030906 Thecc1EG041645 Thecc1EG026517
Thecc1EG032799 Thecc1EG002159 Thecc1EG028740 Thecc1EG035490 Thecc1EG004364 Thecc1EG014091 Thecc1EG035668 Thecc1EG029474 Thecc1EG002655 Thecc1EG010822 Thecc1EG012401 Thecc1EG006955 Thecc1EG007472 Thecc1EG009244 Thecc1EG020951 Thecc1EG029345 Thecc1EG014986 Thecc1EG013524 Thecc1EG041430 Thecc1EG016577 Thecc1EG021567 Thecc1EG024897 Thecc1EG016589 Thecc1EG003034 Thecc1EG026251
Thecc1EG014741 Thecc1EG029255 Thecc1EG019255 Thecc1EG005198 Thecc1EG037398 Thecc1EG030807 Thecc1EG014613 Thecc1EG020914 Thecc1EG027460 Thecc1EG027018 Thecc1EG024742 Thecc1EG038073 Thecc1EG034563 Thecc1EG001875 Thecc1EG025189 Thecc1EG013837 Thecc1EG041918 Thecc1EG044663 Thecc1EG012330 Thecc1EG019633 Thecc1EG001181 Thecc1EG041010 Thecc1EG022450 Thecc1EG034597 Thecc1EG017195
Thecc1EG005013 Thecc1EG004672 Thecc1EG007172 Thecc1EG037381 Thecc1EG003933 Thecc1EG002326 Thecc1EG032120 Thecc1EG036641 Thecc1EG027260 Thecc1EG014243 Thecc1EG020629 Thecc1EG044479 Thecc1EG034691 Thecc1EG042862 Thecc1EG045455 Thecc1EG041461 Thecc1EG029824 Thecc1EG007503 Thecc1EG021438 Thecc1EG035548 Thecc1EG015102 Thecc1EG020836 Thecc1EG030090 Thecc1EG015190 Thecc1EG036246
Thecc1EG006731 Thecc1EG040781 Thecc1EG008121 Thecc1EG027730 Thecc1EG032463 Thecc1EG013621 Thecc1EG031111 Thecc1EG005173 Thecc1EG047087 Thecc1EG041419 Thecc1EG001398 Thecc1EG007324 Thecc1EG011954 Thecc1EG027814 Thecc1EG031573 Thecc1EG037232 Thecc1EG020369 Thecc1EG011752 Thecc1EG029056 Thecc1EG031291 Thecc1EG015024 Thecc1EG004297 Thecc1EG010689 Thecc1EG018127 Thecc1EG022116
Thecc1EG020134 Thecc1EG016696 Thecc1EG037096 Thecc1EG032439 Thecc1EG009053 Thecc1EG015472 Thecc1EG006847 Thecc1EG015171 Thecc1EG005234 Thecc1EG022772 Thecc1EG043217 Thecc1EG034891 Thecc1EG007650 Thecc1EG029789 Thecc1EG001530 Thecc1EG042998 Thecc1EG014705 Thecc1EG030503 Thecc1EG015055 Thecc1EG000766 Thecc1EG025432 Thecc1EG035166 Thecc1EG016844 Thecc1EG036924 Thecc1EG005574
Thecc1EG036030 Thecc1EG035107 Thecc1EG016459 Thecc1EG026623 Thecc1EG042690 Thecc1EG025633 Thecc1EG031088 Thecc1EG030889 Thecc1EG026598 Thecc1EG034191 Thecc1EG007131 Thecc1EG004242 Thecc1EG039845 Thecc1EG046673 Thecc1EG016150 Thecc1EG041761 Thecc1EG036408 Thecc1EG001580 Thecc1EG011021 Thecc1EG029925 Thecc1EG026340 Thecc1EG036881 Thecc1EG046774 Thecc1EG016604 Thecc1EG011422
Thecc1EG034809 Thecc1EG029315 Thecc1EG004309 Thecc1EG005798 Thecc1EG011755 Thecc1EG040568 Thecc1EG036648 Thecc1EG002729 Thecc1EG023073 Thecc1EG017825 Thecc1EG028280 Thecc1EG028072 Thecc1EG037392 Thecc1EG000479 Thecc1EG024878 Thecc1EG034750 Thecc1EG001237 Thecc1EG016160 Thecc1EG030796 Thecc1EG004270 Thecc1EG003165 Thecc1EG028262 Thecc1EG018618 Thecc1EG005226 Thecc1EG029186
Thecc1EG043195 Thecc1EG006553 Thecc1EG015323 Thecc1EG041337 Thecc1EG019016 Thecc1EG038048 Thecc1EG042136 Thecc1EG025742 Thecc1EG042969 Thecc1EG022023 Thecc1EG017489 Thecc1EG021297 Thecc1EG021981 Thecc1EG005105 Thecc1EG037756 Thecc1EG029655 Thecc1EG008260 Thecc1EG017705 Thecc1EG034391 Thecc1EG038164 Thecc1EG026732 Thecc1EG007879 Thecc1EG029209 Thecc1EG005721 Thecc1EG016726
Thecc1EG016768 Thecc1EG014487 Thecc1EG012927 Thecc1EG042453 Thecc1EG032047 Thecc1EG029062 Thecc1EG005827 Thecc1EG016952 Thecc1EG016740 Thecc1EG042359 Thecc1EG016102 Thecc1EG011622 Thecc1EG005332 Thecc1EG015397 Thecc1EG003903 Thecc1EG016668 Thecc1EG022864 Thecc1EG000329 Thecc1EG015824 Thecc1EG041394 Thecc1EG021451 Thecc1EG025661 Thecc1EG000922 Thecc1EG047016 Thecc1EG000917
Thecc1EG019736 Thecc1EG029459 Thecc1EG022166 Thecc1EG020437 Thecc1EG014548 Thecc1EG015369 Thecc1EG038266 Thecc1EG015712 Thecc1EG018573 Thecc1EG001008 Thecc1EG011611 Thecc1EG002009 Thecc1EG041123 Thecc1EG012618 Thecc1EG024342 Thecc1EG021593 Thecc1EG034697 Thecc1EG026718 Thecc1EG002680 Thecc1EG032245 Thecc1EG015996 Thecc1EG020280 Thecc1EG000679 Thecc1EG006045 Thecc1EG025255
Thecc1EG013996 Thecc1EG006929 Thecc1EG024993 Thecc1EG026965 Thecc1EG000665 Thecc1EG042611 Thecc1EG037306 Thecc1EG042123 Thecc1EG041730 Thecc1EG005970 Thecc1EG042970 Thecc1EG020095 Thecc1EG011223 Thecc1EG026213 Thecc1EG011785 Thecc1EG042659 Thecc1EG021458 Thecc1EG038627 Thecc1EG037018 Thecc1EG020405 Thecc1EG037180 Thecc1EG024694 Thecc1EG029380 Thecc1EG020973 Thecc1EG022397
Thecc1EG027783 Thecc1EG017656 Thecc1EG025068 Thecc1EG038935 Thecc1EG042315 Thecc1EG044381 Thecc1EG004282 Thecc1EG035080 Thecc1EG006403 Thecc1EG005655 Thecc1EG001886 Thecc1EG028966 Thecc1EG014102 Thecc1EG032808 Thecc1EG004932 Thecc1EG004526 Thecc1EG005111 Thecc1EG034046 Thecc1EG028278 Thecc1EG011062 Thecc1EG005496 Thecc1EG031968 Thecc1EG046898 Thecc1EG002264 Thecc1EG000412
Thecc1EG036317 Thecc1EG006578 Thecc1EG021548 Thecc1EG021622 Thecc1EG034911 Thecc1EG005945 Thecc1EG004217 Thecc1EG015517 Thecc1EG020924 Thecc1EG000796 Thecc1EG044409 Thecc1EG021499 Thecc1EG011361 Thecc1EG008853 Thecc1EG034924 Thecc1EG008101 Thecc1EG000189 Thecc1EG015363 Thecc1EG029661 Thecc1EG033268 Thecc1EG036816 Thecc1EG011590 Thecc1EG041220 Thecc1EG025739 Thecc1EG002748
Thecc1EG029226 Thecc1EG030680 Thecc1EG000084 Thecc1EG026408 Thecc1EG012567 Thecc1EG005426 Thecc1EG015756 Thecc1EG038105 Thecc1EG028773 Thecc1EG022935 Thecc1EG017275 Thecc1EG030043 Thecc1EG019534 Thecc1EG030343 Thecc1EG007763 Thecc1EG029418 Thecc1EG006633 Thecc1EG025857 Thecc1EG045526 Thecc1EG007035 Thecc1EG001349 Thecc1EG030956 Thecc1EG027477 Thecc1EG017452 Thecc1EG038108
Thecc1EG034310 Thecc1EG029691 Thecc1EG003128 Thecc1EG033922 Thecc1EG044764 Thecc1EG032333 Thecc1EG007688 Thecc1EG020754 Thecc1EG026419 Thecc1EG021375 Thecc1EG029610 Thecc1EG011727 Thecc1EG021931 Thecc1EG031688 Thecc1EG044784 Thecc1EG015726 Thecc1EG018978 Thecc1EG021938 Thecc1EG000747 Thecc1EG010659 Thecc1EG011369 Thecc1EG022831 Thecc1EG040747 Thecc1EG018654 Thecc1EG029431
Thecc1EG006928 Thecc1EG025770 Thecc1EG030366 Thecc1EG046957 Thecc1EG021437 Thecc1EG014062 Thecc1EG025535 Thecc1EG029547 Thecc1EG045461 Thecc1EG015242 Thecc1EG025371 Thecc1EG034930 Thecc1EG032573 Thecc1EG030689 Thecc1EG020425 Thecc1EG004948 Thecc1EG016979 Thecc1EG041749 Thecc1EG021545 Thecc1EG001437 Thecc1EG025208 Thecc1EG011550 Thecc1EG012172 Thecc1EG016901 Thecc1EG006362
Thecc1EG025750 Thecc1EG005115 Thecc1EG013936 Thecc1EG011015 Thecc1EG000098 Thecc1EG001056 Thecc1EG021318 Thecc1EG031570 Thecc1EG034064 Thecc1EG012069 Thecc1EG001302 Thecc1EG014158 Thecc1EG004200 Thecc1EG001185 Thecc1EG046412 Thecc1EG018188 Thecc1EG013691 Thecc1EG026572 Thecc1EG021461 Thecc1EG005800 Thecc1EG024946 Thecc1EG042169 Thecc1EG030234 Thecc1EG046122 Thecc1EG044826
Thecc1EG007798 Thecc1EG000523 Thecc1EG031576 Thecc1EG030031 Thecc1EG000503 Thecc1EG020340 Thecc1EG002875 Thecc1EG037495 Thecc1EG013118 Thecc1EG029052 Thecc1EG019911 Thecc1EG010986 Thecc1EG020020 Thecc1EG022624 Thecc1EG015091 Thecc1EG008111 Thecc1EG024905 Thecc1EG038354 Thecc1EG000385 Thecc1EG030685 Thecc1EG006199 Thecc1EG009201 Thecc1EG031853 Thecc1EG004430 Thecc1EG039219
Thecc1EG029663 Thecc1EG040746 Thecc1EG038088 Thecc1EG027152 Thecc1EG010816 Thecc1EG003810 Thecc1EG004488 Thecc1EG033853 Thecc1EG016903 Thecc1EG020511 Thecc1EG022361 Thecc1EG020683 Thecc1EG047009 Thecc1EG020251 Thecc1EG037261 Thecc1EG025138 Thecc1EG011908 Thecc1EG045249 Thecc1EG038446 Thecc1EG000900 Thecc1EG024991 Thecc1EG011632 Thecc1EG021666 Thecc1EG014402 Thecc1EG044741
Thecc1EG034540 Thecc1EG020925 Thecc1EG002693 Thecc1EG036791 Thecc1EG019371 Thecc1EG027858 Thecc1EG034996 Thecc1EG046856 Thecc1EG015589 Thecc1EG014693 Thecc1EG040717 Thecc1EG039116 Thecc1EG007870 Thecc1EG000393 Thecc1EG035422 Thecc1EG026743 Thecc1EG008354 Thecc1EG016899 Thecc1EG000507 Thecc1EG019109 Thecc1EG018486 Thecc1EG035509 Thecc1EG025777 Thecc1EG004371 Thecc1EG024512
Thecc1EG025594 Thecc1EG006727 Thecc1EG021675 Thecc1EG022160 Thecc1EG016103 Thecc1EG019390 Thecc1EG001396 Thecc1EG014390 Thecc1EG022280 Thecc1EG016625 Thecc1EG042867 Thecc1EG020518 Thecc1EG042978 Thecc1EG042146 Thecc1EG042780 Thecc1EG011980 Thecc1EG011825 Thecc1EG011534 Thecc1EG016848 Thecc1EG012078 Thecc1EG021979 Thecc1EG028690 Thecc1EG015584 Thecc1EG033836 Thecc1EG010942
Thecc1EG025586 Thecc1EG018730 Thecc1EG011014 Thecc1EG037852 Thecc1EG024971 Thecc1EG040868 Thecc1EG022087 Thecc1EG029448 Thecc1EG033816 Thecc1EG021637 Thecc1EG041208 Thecc1EG028870 Thecc1EG026150 Thecc1EG020040 Thecc1EG015267 Thecc1EG018962 Thecc1EG019192 Thecc1EG025881 Thecc1EG036766 Thecc1EG007746 Thecc1EG041211 Thecc1EG039163 Thecc1EG010878 Thecc1EG020426 Thecc1EG024724
Thecc1EG016119 Thecc1EG023158 Thecc1EG002920 Thecc1EG011874 Thecc1EG034795 Thecc1EG021042 Thecc1EG016237 Thecc1EG036483 Thecc1EG014271 Thecc1EG004345 Thecc1EG042573 Thecc1EG039524 Thecc1EG005559 Thecc1EG011700 Thecc1EG000802 Thecc1EG021482 Thecc1EG035808 Thecc1EG033835 Thecc1EG011138 Thecc1EG026313 Thecc1EG034829 Thecc1EG030695 Thecc1EG045541 Thecc1EG044789 Thecc1EG012063
Thecc1EG035528 Thecc1EG015265 Thecc1EG016011 Thecc1EG034991 Thecc1EG025497 Thecc1EG011833 Thecc1EG041786 Thecc1EG011341 Thecc1EG033789 Thecc1EG037311 Thecc1EG004433 Thecc1EG034909 Thecc1EG003143 Thecc1EG001552 Thecc1EG030654 Thecc1EG037797 Thecc1EG005513 Thecc1EG020123 Thecc1EG046960 Thecc1EG011069 Thecc1EG005382 Thecc1EG037511 Thecc1EG011741 Thecc1EG037666 Thecc1EG003436
Thecc1EG039639 Thecc1EG030548 Thecc1EG044266 Thecc1EG014702 Thecc1EG020892 Thecc1EG030294 Thecc1EG004876 Thecc1EG011462 Thecc1EG037992 Thecc1EG044257 Thecc1EG005064 Thecc1EG002174 Thecc1EG020927 Thecc1EG036399 Thecc1EG045381 Thecc1EG008557 Thecc1EG039778 Thecc1EG015061 Thecc1EG037343 Thecc1EG030385 Thecc1EG002694 Thecc1EG047006 Thecc1EG034420 Thecc1EG040804 Thecc1EG031944
Thecc1EG001029 Thecc1EG011318 Thecc1EG010618 Thecc1EG025707 Thecc1EG037828 Thecc1EG019300 Thecc1EG042022 Thecc1EG020799 Thecc1EG042468 Thecc1EG005189 Thecc1EG035596 Thecc1EG029699 Thecc1EG033775 Thecc1EG015414 Thecc1EG040200 Thecc1EG001834 Thecc1EG022284 Thecc1EG035152 Thecc1EG044716 Thecc1EG034237 Thecc1EG030389 Thecc1EG000829 Thecc1EG043509 Thecc1EG032301 Thecc1EG014073
Thecc1EG037870 Thecc1EG027012 Thecc1EG002504 Thecc1EG035251 Thecc1EG015098 Thecc1EG024065 Thecc1EG005920 Thecc1EG006428 Thecc1EG007357 Thecc1EG026125 Thecc1EG034448 Thecc1EG029838 Thecc1EG007723 Thecc1EG010873 Thecc1EG001702 Thecc1EG003928 Thecc1EG012053 Thecc1EG016371 Thecc1EG026610 Thecc1EG042595 Thecc1EG032009 Thecc1EG031180 Thecc1EG025659 Thecc1EG042695 Thecc1EG031018
Thecc1EG035481 Thecc1EG006137 Thecc1EG020673 Thecc1EG004350 Thecc1EG006900 Thecc1EG005082 Thecc1EG036904 Thecc1EG001147 Thecc1EG001602 Thecc1EG027404 Thecc1EG036757 Thecc1EG036885 Thecc1EG042366 Thecc1EG038180 Thecc1EG006631 Thecc1EG038252 Thecc1EG012081 Thecc1EG007137 Thecc1EG005286 Thecc1EG001507 Thecc1EG016509 Thecc1EG021005 Thecc1EG014531 Thecc1EG030552 Thecc1EG016302
Thecc1EG026563 Thecc1EG030546 Thecc1EG041903 Thecc1EG010471 Thecc1EG031850 Thecc1EG014499 Thecc1EG016770 Thecc1EG010854 Thecc1EG032284 Thecc1EG016152 Thecc1EG047081 Thecc1EG005791 Thecc1EG031308 Thecc1EG016250 Thecc1EG014962 Thecc1EG024494 Thecc1EG019288 Thecc1EG008137 Thecc1EG030845 Thecc1EG011600 Thecc1EG005620 Thecc1EG005506 Thecc1EG035809 Thecc1EG018971 Thecc1EG002520
Thecc1EG019134 Thecc1EG021599 Thecc1EG000106 Thecc1EG046686 Thecc1EG037032 Thecc1EG004326 Thecc1EG015839 Thecc1EG017399 Thecc1EG005768 Thecc1EG032411 Thecc1EG004362 Thecc1EG017109 Thecc1EG045437 Thecc1EG040940 Thecc1EG046012 Thecc1EG008106 Thecc1EG021956 Thecc1EG011971 Thecc1EG040048 Thecc1EG029241 Thecc1EG004311 Thecc1EG028873 Thecc1EG037761 Thecc1EG019392 Thecc1EG015201
Thecc1EG024985 Thecc1EG047053 Thecc1EG035524 Thecc1EG041734 Thecc1EG031026 Thecc1EG011184 Thecc1EG012360 Thecc1EG005314 Thecc1EG030268 Thecc1EG012344 Thecc1EG031360 Thecc1EG018538 Thecc1EG029688 Thecc1EG035073 Thecc1EG038419 Thecc1EG012059 Thecc1EG024345 Thecc1EG034756 Thecc1EG034748 Thecc1EG026768 Thecc1EG006901 Thecc1EG002073 Thecc1EG027719 Thecc1EG001479 Thecc1EG027149
Thecc1EG025010 Thecc1EG042894 Thecc1EG034738 Thecc1EG001903 Thecc1EG028899 Thecc1EG020428 Thecc1EG026460 Thecc1EG044328 Thecc1EG004103 Thecc1EG007552 Thecc1EG016399 Thecc1EG001245 Thecc1EG007588 Thecc1EG020119 Thecc1EG012230 Thecc1EG021521 Thecc1EG004883 Thecc1EG016232 Thecc1EG016842 Thecc1EG029358 Thecc1EG039295 Thecc1EG006808 Thecc1EG022315 Thecc1EG016245 Thecc1EG001926
Thecc1EG021439 Thecc1EG040459 Thecc1EG005622 Thecc1EG009090 Thecc1EG001868 Thecc1EG015057 Thecc1EG041383 Thecc1EG028858 Thecc1EG013531 Thecc1EG041293 Thecc1EG033585 Thecc1EG020661 Thecc1EG040338 Thecc1EG015433 Thecc1EG016669 Thecc1EG031321 Thecc1EG015838 Thecc1EG019851 Thecc1EG034257 Thecc1EG013880 Thecc1EG022049 Thecc1EG020837 Thecc1EG029836 Thecc1EG037711 Thecc1EG011487
Thecc1EG030323 Thecc1EG007605 Thecc1EG021657 Thecc1EG044700 Thecc1EG039821 Thecc1EG003952 Thecc1EG020099 Thecc1EG006579 Thecc1EG006878 Thecc1EG009592 Thecc1EG016617 Thecc1EG035673 Thecc1EG041919 Thecc1EG011518 Thecc1EG019826 Thecc1EG043276 Thecc1EG027078 Thecc1EG000784 Thecc1EG021778 Thecc1EG039332 Thecc1EG006547 Thecc1EG038477 Thecc1EG000683 Thecc1EG038565 Thecc1EG015288
Thecc1EG012388 Thecc1EG034757 Thecc1EG030403 Thecc1EG035254 Thecc1EG011300 Thecc1EG001502 Thecc1EG030576 Thecc1EG019207 Thecc1EG041399 Thecc1EG014167 Thecc1EG018125 Thecc1EG015096 Thecc1EG042177 Thecc1EG020782 Thecc1EG026464 Thecc1EG018258 Thecc1EG044367 Thecc1EG033378 Thecc1EG021950 Thecc1EG008357 Thecc1EG004597 Thecc1EG035363 Thecc1EG026400 Thecc1EG036576 Thecc1EG015383
Thecc1EG004436 Thecc1EG022593 Thecc1EG010881 Thecc1EG034902 Thecc1EG009035 Thecc1EG018754 Thecc1EG012438 Thecc1EG005609 Thecc1EG010341 Thecc1EG037502 Thecc1EG035008 Thecc1EG021549 Thecc1EG041712 Thecc1EG019091 Thecc1EG020859 Thecc1EG029738 Thecc1EG040995 Thecc1EG032994 Thecc1EG021591 Thecc1EG002679 Thecc1EG030464 Thecc1EG021374 Thecc1EG037290 Thecc1EG030021 Thecc1EG030472
Thecc1EG015752 Thecc1EG015773 Thecc1EG012326 Thecc1EG022052 Thecc1EG026117 Thecc1EG041639 Thecc1EG002434 Thecc1EG029309 Thecc1EG043657 Thecc1EG011514 Thecc1EG036717 Thecc1EG015250 Thecc1EG029979 Thecc1EG047033 Thecc1EG008062 Thecc1EG032465 Thecc1EG038188 Thecc1EG042055 Thecc1EG031868 Thecc1EG036865 Thecc1EG027247 Thecc1EG013483 Thecc1EG020083 Thecc1EG026700 Thecc1EG025278
Thecc1EG004396 Thecc1EG019845 Thecc1EG027599 Thecc1EG014672 Thecc1EG015602 Thecc1EG024820 Thecc1EG021595 Thecc1EG021673 Thecc1EG006829 Thecc1EG005090 Thecc1EG038425 Thecc1EG042195 Thecc1EG000781 Thecc1EG035132 Thecc1EG040699 Thecc1EG040648 Thecc1EG016472 Thecc1EG018039 Thecc1EG042289 Thecc1EG020586 Thecc1EG033863 Thecc1EG019749 Thecc1EG044832 Thecc1EG006215 Thecc1EG016736
Thecc1EG015949 Thecc1EG037267 Thecc1EG016585 Thecc1EG021941 Thecc1EG003029 Thecc1EG044343 Thecc1EG034574 Thecc1EG001710 Thecc1EG019941 Thecc1EG034555 Thecc1EG021237 Thecc1EG021627 Thecc1EG000611 Thecc1EG005445 Thecc1EG036285 Thecc1EG033602 Thecc1EG029066 Thecc1EG006938 Thecc1EG020698 Thecc1EG041801 Thecc1EG021727 Thecc1EG028907 Thecc1EG030165 Thecc1EG016315 Thecc1EG021546
Thecc1EG025075 Thecc1EG043659 Thecc1EG043174 Thecc1EG000446 Thecc1EG014288 Thecc1EG007239 Thecc1EG027608 Thecc1EG021554 Thecc1EG043194 Thecc1EG022582 Thecc1EG038829 Thecc1EG008150 Thecc1EG029705 Thecc1EG004850 Thecc1EG021519 Thecc1EG029619 Thecc1EG016945 Thecc1EG002755 Thecc1EG005362 Thecc1EG045559 Thecc1EG028445 Thecc1EG020397 Thecc1EG011834 Thecc1EG041203 Thecc1EG040152
Thecc1EG000407 Thecc1EG026204 Thecc1EG012604 Thecc1EG005843 Thecc1EG025172 Thecc1EG043206 Thecc1EG030731 Thecc1EG039903 Thecc1EG006153 Thecc1EG037300 Thecc1EG000158 Thecc1EG003004 Thecc1EG040932 Thecc1EG015865 Thecc1EG039979 Thecc1EG021927 Thecc1EG025027 Thecc1EG006835 Thecc1EG039838 Thecc1EG037085 Thecc1EG036541 Thecc1EG025271 Thecc1EG005888 Thecc1EG017012 Thecc1EG009148
Thecc1EG022182 Thecc1EG043349 Thecc1EG035932 Thecc1EG044157 Thecc1EG019437 Thecc1EG037249 Thecc1EG005045 Thecc1EG034508 Thecc1EG031038 Thecc1EG031325 Thecc1EG019696 Thecc1EG019874 Thecc1EG019322 Thecc1EG045493 Thecc1EG038452 Thecc1EG016395 Thecc1EG028111 Thecc1EG035274 Thecc1EG032104 Thecc1EG021311 Thecc1EG026129 Thecc1EG015009 Thecc1EG037498 Thecc1EG011901 Thecc1EG000238
Thecc1EG041624 Thecc1EG012834 Thecc1EG019461 Thecc1EG034489 Thecc1EG012291 Thecc1EG033451 Thecc1EG020313 Thecc1EG041779 Thecc1EG042687 Thecc1EG036754 Thecc1EG001299 Thecc1EG037432 Thecc1EG022515 Thecc1EG029974 Thecc1EG008318 Thecc1EG006656 Thecc1EG005124 Thecc1EG032160 Thecc1EG000107 Thecc1EG015119 Thecc1EG042775 Thecc1EG042434 Thecc1EG034269 Thecc1EG006819 Thecc1EG026673
Thecc1EG042946 Thecc1EG032068 Thecc1EG014016 Thecc1EG027073 Thecc1EG002199 Thecc1EG014601 Thecc1EG021049 Thecc1EG041403 Thecc1EG016252 Thecc1EG042423 Thecc1EG027826 Thecc1EG038152 Thecc1EG040415 Thecc1EG007687 Thecc1EG039092 Thecc1EG017528 Thecc1EG004918 Thecc1EG021762 Thecc1EG042769 Thecc1EG046226 Thecc1EG010298 Thecc1EG043203 Thecc1EG034212 Thecc1EG042111 Thecc1EG035854
Thecc1EG021751 Thecc1EG034952 Thecc1EG006372 Thecc1EG021396 Thecc1EG006844 Thecc1EG030679 Thecc1EG034579 Thecc1EG017391 Thecc1EG027693 Thecc1EG042310 Thecc1EG001436 Thecc1EG019825 Thecc1EG010937 Thecc1EG019761 Thecc1EG000205 Thecc1EG034524 Thecc1EG022418 Thecc1EG005214 Thecc1EG001018 Thecc1EG007391 Thecc1EG029032 Thecc1EG008635 Thecc1EG025534 Thecc1EG015725 Thecc1EG011984
Thecc1EG037636 Thecc1EG005764 Thecc1EG001722 Thecc1EG042073 Thecc1EG000860 Thecc1EG036376 Thecc1EG017235 Thecc1EG010128 Thecc1EG000721 Thecc1EG013286 Thecc1EG015919 Thecc1EG015124 Thecc1EG034658 Thecc1EG025125 Thecc1EG042014 Thecc1EG016463 Thecc1EG047079 Thecc1EG034258 Thecc1EG016258 Thecc1EG035811 Thecc1EG029519 Thecc1EG037002 Thecc1EG020276 Thecc1EG018818 Thecc1EG010660
Thecc1EG028890 Thecc1EG003962 Thecc1EG030804 Thecc1EG000390 Thecc1EG001752 Thecc1EG025200 Thecc1EG033555 Thecc1EG022227 Thecc1EG028766 Thecc1EG001490 Thecc1EG004913 Thecc1EG036988 Thecc1EG015916 Thecc1EG006484 Thecc1EG036366 Thecc1EG045468 Thecc1EG022338 Thecc1EG020114 Thecc1EG012896 Thecc1EG034187 Thecc1EG017347 Thecc1EG030362 Thecc1EG031194 Thecc1EG026757 Thecc1EG030850
Thecc1EG037031 Thecc1EG021580 Thecc1EG031706 Thecc1EG015255 Thecc1EG036780 Thecc1EG045597 Thecc1EG003932 Thecc1EG019143 Thecc1EG014630 Thecc1EG034476 Thecc1EG008417 Thecc1EG028903 Thecc1EG007448 Thecc1EG027271 Thecc1EG024059 Thecc1EG034774 Thecc1EG016142 Thecc1EG030463 Thecc1EG046220 Thecc1EG025584 Thecc1EG036686 Thecc1EG033521 Thecc1EG033814 Thecc1EG024636 Thecc1EG001473
Thecc1EG020277 Thecc1EG015531 Thecc1EG037842 Thecc1EG035473 Thecc1EG028729 Thecc1EG041131 Thecc1EG038066 Thecc1EG033996 Thecc1EG019294 Thecc1EG024052 Thecc1EG003996 Thecc1EG029682 Thecc1EG022446 Thecc1EG008802 Thecc1EG024415 Thecc1EG001742 Thecc1EG015462 Thecc1EG025050 Thecc1EG002285 Thecc1EG022179 Thecc1EG011330 Thecc1EG022360 Thecc1EG015717 Thecc1EG003125 Thecc1EG042615
Thecc1EG039151 Thecc1EG029099 Thecc1EG032044 Thecc1EG020060 Thecc1EG020143 Thecc1EG014747 Thecc1EG020467 Thecc1EG007986 Thecc1EG024713 Thecc1EG025637 Thecc1EG044196 Thecc1EG008810 Thecc1EG033734 Thecc1EG024119 Thecc1EG030951 Thecc1EG006833 Thecc1EG020078 Thecc1EG035218 Thecc1EG034935 Thecc1EG019355 Thecc1EG015430 Thecc1EG013584 Thecc1EG007590 Thecc1EG005058 Thecc1EG045552
Thecc1EG006806 Thecc1EG018742 Thecc1EG041489 Thecc1EG022048 Thecc1EG016277 Thecc1EG022066 Thecc1EG046948 Thecc1EG012050 Thecc1EG014631 Thecc1EG040705 Thecc1EG040835 Thecc1EG005933 Thecc1EG020039 Thecc1EG012850 Thecc1EG003453 Thecc1EG001888 Thecc1EG043245 Thecc1EG041863 Thecc1EG012073 Thecc1EG001430 Thecc1EG024228 Thecc1EG038597 Thecc1EG016792 Thecc1EG031703 Thecc1EG026592
Thecc1EG015497 Thecc1EG039609 Thecc1EG016022 Thecc1EG021106 Thecc1EG006786 Thecc1EG027481 Thecc1EG024170 Thecc1EG021992 Thecc1EG005437 Thecc1EG035403 Thecc1EG020429 Thecc1EG017543 Thecc1EG015759 Thecc1EG043202 Thecc1EG042452 Thecc1EG004202 Thecc1EG029559 Thecc1EG005206 Thecc1EG014622 Thecc1EG032287 Thecc1EG011811 Thecc1EG024899 Thecc1EG021129 Thecc1EG033868 Thecc1EG034173
Thecc1EG008333 Thecc1EG035622 Thecc1EG026187 Thecc1EG014462 Thecc1EG037363 Thecc1EG035096 Thecc1EG011386 Thecc1EG011746 Thecc1EG015260 Thecc1EG042180 Thecc1EG001246 Thecc1EG043268 Thecc1EG034685 Thecc1EG034618 Thecc1EG038827 Thecc1EG000092 Thecc1EG021963 Thecc1EG029002 Thecc1EG026836 Thecc1EG029795 Thecc1EG014785 Thecc1EG021366 Thecc1EG022447 Thecc1EG015125 Thecc1EG001763
Thecc1EG041554 Thecc1EG020926 Thecc1EG026729 Thecc1EG029047 Thecc1EG004901 Thecc1EG033940 Thecc1EG026677 Thecc1EG038357 Thecc1EG004647 Thecc1EG034578 Thecc1EG040700 Thecc1EG035199 Thecc1EG039500 Thecc1EG034470 Thecc1EG006249 Thecc1EG035006 Thecc1EG005371 Thecc1EG001475 Thecc1EG041212 Thecc1EG031441 Thecc1EG018528 Thecc1EG022133 Thecc1EG037376 Thecc1EG008601 Thecc1EG034495
Thecc1EG021538 Thecc1EG027308 Thecc1EG035168 Thecc1EG034279 Thecc1EG020580 Thecc1EG018530 Thecc1EG037549 Thecc1EG012303 Thecc1EG037819 Thecc1EG014781 Thecc1EG016657 Thecc1EG045421 Thecc1EG016597 Thecc1EG004469 Thecc1EG021153 Thecc1EG006474 Thecc1EG030510 Thecc1EG041861 Thecc1EG011764 Thecc1EG034201 Thecc1EG020207 Thecc1EG042348 Thecc1EG021652 Thecc1EG021123 Thecc1EG042281
Thecc1EG026504 Thecc1EG016973 Thecc1EG011816 Thecc1EG042920 Thecc1EG004660 Thecc1EG033093 Thecc1EG036038 Thecc1EG024480 Thecc1EG000031 Thecc1EG019539 Thecc1EG005147 Thecc1EG030198 Thecc1EG020901 Thecc1EG021218 Thecc1EG005017 Thecc1EG004023 Thecc1EG032027 Thecc1EG000458 Thecc1EG036933 Thecc1EG001586 Thecc1EG028576 Thecc1EG046068 Thecc1EG028623 Thecc1EG042377 Thecc1EG004265
Thecc1EG024288 Thecc1EG041207 Thecc1EG028025 Thecc1EG034692 Thecc1EG000337 Thecc1EG005295 Thecc1EG032178 Thecc1EG000880 Thecc1EG016550 Thecc1EG016056 Thecc1EG042170 Thecc1EG000174 Thecc1EG003771 Thecc1EG038872 Thecc1EG028515 Thecc1EG009672 Thecc1EG036975 Thecc1EG043291 Thecc1EG000016 Thecc1EG038487 Thecc1EG044043 Thecc1EG004628 Thecc1EG007484 Thecc1EG005441 Thecc1EG012475
Thecc1EG036204 Thecc1EG036882 Thecc1EG041196 Thecc1EG026191 Thecc1EG009678 Thecc1EG022100 Thecc1EG002609 Thecc1EG011155 Thecc1EG013922 Thecc1EG030735 Thecc1EG037025 Thecc1EG000436 Thecc1EG028992 Thecc1EG001220 Thecc1EG019660 Thecc1EG012037 Thecc1EG009759 Thecc1EG021588 Thecc1EG029457 Thecc1EG014100 Thecc1EG031438 Thecc1EG042362 Thecc1EG027368 Thecc1EG042795 Thecc1EG016191
